Organism: Stappia sediminis. Proteins placed by automatic annotation (unreviewed entries).

Sub-pathway: CoA from (R)-pantothenate
Step 1 of 5: pantothenate kinase (EC 2.7.1.33). Genes: coaA (GR183_07245, A0A7X3S7E6)
  (R)-pantothenate + ATP = (R)-4'-phosphopantothenate + ADP + H(+) [RHEA:16373]
Step 3 of 5: phosphopantothenoylcysteine decarboxylase (EC 4.1.1.36); phosphopantothenate--cysteine ligase (CTP) (EC 6.3.2.5). Genes: coaBC (GR183_07520, A0A7X3LTE6)
  N-[(R)-4-phosphopantothenoyl]-L-cysteine + H(+) = (R)-4'-phosphopantetheine + CO2 [RHEA:16793]
  (R)-4'-phosphopantothenate + L-cysteine + CTP = N-[(R)-4-phosphopantothenoyl]-L-cysteine + CMP + diphosphate + H(+) [RHEA:19397]
Step 4 of 5: pantetheine-phosphate adenylyltransferase (EC 2.7.7.3). Genes: coaD (GR183_06715, A0A7X3S7B6)
  (R)-4'-phosphopantetheine + ATP + H(+) = 3'-dephospho-CoA + diphosphate [RHEA:19801]
Step 5 of 5: dephospho-CoA kinase (EC 2.7.1.24). Genes: coaE (GR183_07815, A0A7X3LTM2)
  3'-dephospho-CoA + ATP = ADP + CoA + H(+) [RHEA:18245]

Pathway: coenzyme A biosynthesis (cofactor biosynthesis) in Stappia sediminis.
